Valine, leucine and isoleucine degradation - Aliinostoc sp. HNIBRCY26
KEGG pathway alih00280
Organism: Aliinostoc sp. HNIBRCY26 (Prokaryotes > Bacteria > Cyanobacteriota > Aliinostoc)
Derived from the reference map by orthology, which does not show that the pathway is active here.
Only part of this genome's gene assignments is listed here.
Class: Metabolism > Amino acid metabolism

Reactions:
  Enzyme N6-(dihydrolipoyl)lysine => Enzyme N6-(lipoyl)lysine. Enzyme N6-(dihydrolipoyl)lysine + NAD+ <=> Enzyme N6-(lipoyl)lysine + NADH + H+ (R07618, EC 1.8.1.4). Catalysed by dihydrolipoyl dehydrogenase: lpdA (ACQFX9_12925).
